Methylglyoxal degradation in Robbsia andropogonis

Class: Secondary metabolite metabolism. Proteins placed by automatic annotation (unreviewed entries).

Sub-pathway: (R)-lactate from methylglyoxal
Step 1 of 2: lactoylglutathione lyase (EC 4.4.1.5). Genes: WM40_00405 (A0A0F5K5F4)
  (R)-S-lactoylglutathione = methylglyoxal + glutathione [RHEA:19069]
Step 2 of 2: hydroxyacylglutathione hydrolase (EC 3.1.2.6). Genes: gloB (WM40_08275, A0A0F5K1Y4)
  an S-(2-hydroxyacyl)glutathione + H2O = a 2-hydroxy carboxylate + glutathione + H(+) [RHEA:21864]
